# LOC_Os02g08440 targets

Organism: Oryza sativa Japonica Group
Source: PlantRegMap

Genes with the motif in their promoter (1407):
ARD, ChrSy.fgenesh.gene.16, ChrSy.fgenesh.gene.25, ChrSy.fgenesh.gene.32, ChrSy.fgenesh.gene.47, ChrUn.fgenesh.gene.86, ChrUn.fgenesh.gene.93, CPK24, LOC_Os01g01019, LOC_Os01g01080, LOC_Os01g01160, LOC_Os01g01740, LOC_Os01g01925, LOC_Os01g02590, LOC_Os01g02600, LOC_Os01g02690, LOC_Os01g02760, LOC_Os01g03220, LOC_Os01g03310, LOC_Os01g03690, LOC_Os01g03710, LOC_Os01g03810, LOC_Os01g05540, LOC_Os01g06130, LOC_Os01g06730,
LOC_Os01g07070, LOC_Os01g07212, LOC_Os01g08540, LOC_Os01g09080, LOC_Os01g09730, LOC_Os01g10090, LOC_Os01g10230, LOC_Os01g11620, LOC_Os01g11740, LOC_Os01g11790, LOC_Os01g12570, LOC_Os01g12720, LOC_Os01g13190, LOC_Os01g13200, LOC_Os01g13340, LOC_Os01g13470, LOC_Os01g14020, LOC_Os01g14250, LOC_Os01g14650, LOC_Os01g14820, LOC_Os01g14900, LOC_Os01g15010, LOC_Os01g15130, LOC_Os01g15240, LOC_Os01g15330,
LOC_Os01g15530, LOC_Os01g15580, LOC_Os01g16540, LOC_Os01g18110, LOC_Os01g18330, LOC_Os01g20000, LOC_Os01g20206, LOC_Os01g20730, LOC_Os01g20940, LOC_Os01g20950, LOC_Os01g21440, LOC_Os01g21670, LOC_Os01g22230, LOC_Os01g22590, LOC_Os01g22700, LOC_Os01g22900, LOC_Os01g23620, LOC_Os01g24370, LOC_Os01g24480, LOC_Os01g24800, LOC_Os01g25030, LOC_Os01g25189, LOC_Os01g25520, LOC_Os01g27050, LOC_Os01g27130,
LOC_Os01g27490, LOC_Os01g27620, LOC_Os01g28882, LOC_Os01g29280, LOC_Os01g31850, LOC_Os01g32310, LOC_Os01g33360, LOC_Os01g33840, LOC_Os01g35230, LOC_Os01g36820, LOC_Os01g37020, LOC_Os01g37530, LOC_Os01g37960, LOC_Os01g38000, LOC_Os01g38270, LOC_Os01g38990, LOC_Os01g40530, LOC_Os01g41220, LOC_Os01g41250, LOC_Os01g41430, LOC_Os01g41880, LOC_Os01g42140, LOC_Os01g42630, LOC_Os01g42640, LOC_Os01g43060,
LOC_Os01g43550, LOC_Os01g43720, LOC_Os01g45630, LOC_Os01g45640, LOC_Os01g48180, LOC_Os01g48290, LOC_Os01g49340, LOC_Os01g49370, LOC_Os01g49760, LOC_Os01g51050, LOC_Os01g51870, LOC_Os01g52110, LOC_Os01g52120, LOC_Os01g52250, LOC_Os01g52330, LOC_Os01g52340, LOC_Os01g53255, LOC_Os01g53810, LOC_Os01g55570, LOC_Os01g56490, LOC_Os01g57280, LOC_Os01g57490, LOC_Os01g58080, LOC_Os01g59190, LOC_Os01g59440,
LOC_Os01g59550, LOC_Os01g59580, LOC_Os01g59700, LOC_Os01g59750, LOC_Os01g59940, LOC_Os01g60110, LOC_Os01g60360, LOC_Os01g61210, LOC_Os01g61950, LOC_Os01g62520, LOC_Os01g62570, LOC_Os01g63810, LOC_Os01g64820, LOC_Os01g65150, LOC_Os01g65440, LOC_Os01g65470, LOC_Os01g66250, LOC_Os01g66280, LOC_Os01g67054, LOC_Os01g68570, LOC_Os01g68960, LOC_Os01g69190, LOC_Os01g70000, LOC_Os01g70170, LOC_Os01g70370,
LOC_Os01g70430, LOC_Os01g70500, LOC_Os01g70840, LOC_Os01g71000, LOC_Os01g71400, LOC_Os01g71770, LOC_Os01g72280, LOC_Os01g72590, LOC_Os01g72660, LOC_Os01g72760, LOC_Os01g72960, LOC_Os01g73120, LOC_Os01g73250, LOC_Os01g73514, LOC_Os01g74100, LOC_Os01g74410, LOC_Os01g74540, LOC_Os02g01275, LOC_Os02g01410, LOC_Os02g01610, LOC_Os02g01890, LOC_Os02g02000, LOC_Os02g02970, LOC_Os02g03600, LOC_Os02g04620,
LOC_Os02g04710, LOC_Os02g04990, LOC_Os02g05820, LOC_Os02g05900, LOC_Os02g06370, LOC_Os02g07200, LOC_Os02g07930, LOC_Os02g08410, LOC_Os02g09260, LOC_Os02g10460, LOC_Os02g10500, LOC_Os02g10780, LOC_Os02g10940, LOC_Os02g11130, LOC_Os02g11870, LOC_Os02g12050, LOC_Os02g12350, LOC_Os02g13030, LOC_Os02g13040, LOC_Os02g13140, LOC_Os02g13210, LOC_Os02g13650, LOC_Os02g13710, LOC_Os02g14510, LOC_Os02g14874,
LOC_Os02g15100, LOC_Os02g15420, LOC_Os02g15530, LOC_Os02g15704, LOC_Os02g15960, LOC_Os02g16060, LOC_Os02g17170, LOC_Os02g17320, LOC_Os02g17380, LOC_Os02g17770, LOC_Os02g18640, LOC_Os02g19660, LOC_Os02g20620, LOC_Os02g20700, LOC_Os02g20740, LOC_Os02g20820, LOC_Os02g20844, LOC_Os02g21170, LOC_Os02g23823, LOC_Os02g24624, LOC_Os02g24670, LOC_Os02g25000, LOC_Os02g25470, LOC_Os02g26190, LOC_Os02g26290,
LOC_Os02g26480, LOC_Os02g27810, LOC_Os02g28074, LOC_Os02g29200, LOC_Os02g29760, LOC_Os02g30140, LOC_Os02g30230, LOC_Os02g32120, LOC_Os02g32350, LOC_Os02g32690, LOC_Os02g33500, LOC_Os02g33705, LOC_Os02g33820, LOC_Os02g34860, LOC_Os02g34930, LOC_Os02g35440, LOC_Os02g35680, LOC_Os02g36090, LOC_Os02g36264, LOC_Os02g36520, LOC_Os02g36710, LOC_Os02g36810, LOC_Os02g36990, LOC_Os02g37160, LOC_Os02g37210,
LOC_Os02g37230, LOC_Os02g37360, LOC_Os02g37380, LOC_Os02g37470, LOC_Os02g37940, LOC_Os02g38110, LOC_Os02g38490, LOC_Os02g38880, LOC_Os02g38900, LOC_Os02g38930, LOC_Os02g38940, LOC_Os02g38980, LOC_Os02g39520, LOC_Os02g39850, LOC_Os02g40160, LOC_Os02g40270, LOC_Os02g42160, LOC_Os02g42340, LOC_Os02g42360, LOC_Os02g43210, LOC_Os02g43410, LOC_Os02g43530, LOC_Os02g44132, LOC_Os02g44134, LOC_Os02g45040,
LOC_Os02g45344, LOC_Os02g45890, LOC_Os02g46080, LOC_Os02g46730, LOC_Os02g48380, LOC_Os02g49070, LOC_Os02g50174, LOC_Os02g50420, LOC_Os02g50600, LOC_Os02g51119, LOC_Os02g51130, LOC_Os02g51180, LOC_Os02g51380, LOC_Os02g51460, LOC_Os02g51930, LOC_Os02g53140, LOC_Os02g53350, LOC_Os02g53430, LOC_Os02g54000, LOC_Os02g54130, LOC_Os02g54830, LOC_Os02g54840, LOC_Os02g55520, LOC_Os02g55990, LOC_Os02g56050,
LOC_Os02g56180, LOC_Os02g56290, LOC_Os02g56300, LOC_Os02g56420, LOC_Os02g57410, LOC_Os02g57580, LOC_Os02g57760, LOC_Os02g57880, LOC_Os02g57980, LOC_Os02g57990, LOC_Os02g58100, LOC_Os03g01230, LOC_Os03g01460, LOC_Os03g01670, LOC_Os03g01700, LOC_Os03g01760, LOC_Os03g01870, LOC_Os03g02610, LOC_Os03g02762, LOC_Os03g03280, LOC_Os03g04430, LOC_Os03g05040, LOC_Os03g05049, LOC_Os03g05260, LOC_Os03g05620,
LOC_Os03g05710, LOC_Os03g06250, LOC_Os03g07000, LOC_Os03g07990, LOC_Os03g08410, LOC_Os03g08770, LOC_Os03g09920, LOC_Os03g10250, LOC_Os03g10360, LOC_Os03g10790, LOC_Os03g10900, LOC_Os03g11680, LOC_Os03g11890, LOC_Os03g11980, LOC_Os03g11990, LOC_Os03g12000, LOC_Os03g12100, LOC_Os03g12720, LOC_Os03g13250, LOC_Os03g13590, LOC_Os03g14400, LOC_Os03g14410, LOC_Os03g14580, LOC_Os03g14820, LOC_Os03g14850,
LOC_Os03g14880, LOC_Os03g15180, LOC_Os03g16080, LOC_Os03g16950, LOC_Os03g19280, LOC_Os03g20740, LOC_Os03g21160, LOC_Os03g22010, LOC_Os03g22060, LOC_Os03g22070, LOC_Os03g22820, LOC_Os03g22870, LOC_Os03g23890, LOC_Os03g24090, LOC_Os03g24170, LOC_Os03g24450, LOC_Os03g24510, LOC_Os03g24520, LOC_Os03g24590, LOC_Os03g25040, LOC_Os03g25470, LOC_Os03g25770, LOC_Os03g26290, LOC_Os03g26300, LOC_Os03g26930,
LOC_Os03g27190, LOC_Os03g27340, LOC_Os03g27350, LOC_Os03g27460, LOC_Os03g28400, LOC_Os03g29150, LOC_Os03g29330, LOC_Os03g29360, LOC_Os03g29920, LOC_Os03g30120, LOC_Os03g30200, LOC_Os03g31410, LOC_Os03g31480, LOC_Os03g32050, LOC_Os03g32430, LOC_Os03g32450, LOC_Os03g35940, LOC_Os03g36120, LOC_Os03g37878, LOC_Os03g38710, LOC_Os03g39598, LOC_Os03g39980, LOC_Os03g40260, LOC_Os03g40300, LOC_Os03g40310,
LOC_Os03g40650, LOC_Os03g41120, LOC_Os03g41200, LOC_Os03g41400, LOC_Os03g42270, LOC_Os03g42910, LOC_Os03g43500, LOC_Os03g44560, LOC_Os03g45390, LOC_Os03g45710, LOC_Os03g46380, LOC_Os03g47016, LOC_Os03g47270, LOC_Os03g47790, LOC_Os03g47930, LOC_Os03g47960, LOC_Os03g48200, LOC_Os03g48235, LOC_Os03g48370, LOC_Os03g50130, LOC_Os03g50870, LOC_Os03g51556, LOC_Os03g51890, LOC_Os03g52130, LOC_Os03g53000,
LOC_Os03g53220, LOC_Os03g53730, LOC_Os03g53740, LOC_Os03g53780, LOC_Os03g54980, LOC_Os03g55560, LOC_Os03g58070, LOC_Os03g58260, LOC_Os03g58320, LOC_Os03g58420, LOC_Os03g58970, LOC_Os03g59040, LOC_Os03g59080, LOC_Os03g59530, LOC_Os03g59780, LOC_Os03g60430, LOC_Os03g60600, LOC_Os03g61170, LOC_Os03g61310, LOC_Os03g61410, LOC_Os03g61419, LOC_Os03g61760, LOC_Os03g61980, LOC_Os03g62590, LOC_Os03g62610,
LOC_Os03g63090, LOC_Os03g63560, LOC_Os03g64010, LOC_Os03g64060, LOC_Os04g01650, LOC_Os04g01730, LOC_Os04g03050, LOC_Os04g03510, LOC_Os04g04070, LOC_Os04g04890, LOC_Os04g08290, LOC_Os04g08310, LOC_Os04g08550, LOC_Os04g08660, LOC_Os04g09590, LOC_Os04g09604, LOC_Os04g09780, LOC_Os04g10310, LOC_Os04g10750, LOC_Os04g11220, LOC_Os04g11910, LOC_Os04g11970, LOC_Os04g12730, LOC_Os04g14304, LOC_Os04g14450,
LOC_Os04g16848, LOC_Os04g16882, LOC_Os04g17520, LOC_Os04g17980, LOC_Os04g20790, LOC_Os04g21170, LOC_Os04g21330, LOC_Os04g21750, LOC_Os04g22090, LOC_Os04g22120, LOC_Os04g22340, LOC_Os04g22670, LOC_Os04g22870, LOC_Os04g23280, LOC_Os04g23600, LOC_Os04g23930, LOC_Os04g24110, LOC_Os04g25360, LOC_Os04g25370, LOC_Os04g25510, LOC_Os04g25520, LOC_Os04g25980, LOC_Os04g25990, LOC_Os04g27070, LOC_Os04g27300,
LOC_Os04g28250, LOC_Os04g28720, LOC_Os04g29030, LOC_Os04g29760, LOC_Os04g29840, LOC_Os04g29950, LOC_Os04g30030, LOC_Os04g30220, LOC_Os04g30250, LOC_Os04g30420, LOC_Os04g30660, LOC_Os04g31110, LOC_Os04g31360, LOC_Os04g31420, LOC_Os04g32310, LOC_Os04g32320, LOC_Os04g32420, LOC_Os04g32840, LOC_Os04g34984, LOC_Os04g38120, LOC_Os04g38720, LOC_Os04g39190, LOC_Os04g39270, LOC_Os04g39700, LOC_Os04g41180,
LOC_Os04g41260, LOC_Os04g41360, LOC_Os04g41970, LOC_Os04g42130, LOC_Os04g42540, LOC_Os04g43120, LOC_Os04g44020, LOC_Os04g44260, LOC_Os04g44780, LOC_Os04g44950, LOC_Os04g45070, LOC_Os04g45180, LOC_Os04g46280, LOC_Os04g46450, LOC_Os04g47810, LOC_Os04g47930, LOC_Os04g48130, LOC_Os04g48710, LOC_Os04g49490, LOC_Os04g49970, LOC_Os04g50196, LOC_Os04g51150, LOC_Os04g51792, LOC_Os04g52210, LOC_Os04g52390,
LOC_Os04g52684, LOC_Os04g53000, LOC_Os04g54474, LOC_Os04g54759, LOC_Os04g55850, LOC_Os04g56130, LOC_Os04g56300, LOC_Os04g56470, LOC_Os04g56480, LOC_Os04g56630, LOC_Os04g57330, LOC_Os04g57540, LOC_Os04g57550, LOC_Os04g58020, LOC_Os04g59080, LOC_Os05g01090, LOC_Os05g01380, LOC_Os05g01580, LOC_Os05g01880, LOC_Os05g01890, LOC_Os05g02010, LOC_Os05g02110, LOC_Os05g02120, LOC_Os05g03040, LOC_Os05g03060,
LOC_Os05g03410, LOC_Os05g03590, LOC_Os05g04150, LOC_Os05g04584, LOC_Os05g04740, LOC_Os05g04930, LOC_Os05g05070, LOC_Os05g05500, LOC_Os05g06270, LOC_Os05g06460, LOC_Os05g06620, LOC_Os05g06650, LOC_Os05g06710, LOC_Os05g07140, LOC_Os05g07420, LOC_Os05g07950, LOC_Os05g08010, LOC_Os05g08490, LOC_Os05g08540, LOC_Os05g08660, LOC_Os05g08780, LOC_Os05g08990, LOC_Os05g09490, LOC_Os05g10680, LOC_Os05g10750,
LOC_Os05g11070, LOC_Os05g11270, LOC_Os05g11610, LOC_Os05g12050, LOC_Os05g12090, LOC_Os05g12280, LOC_Os05g12610, LOC_Os05g12800, LOC_Os05g14710, LOC_Os05g14960, LOC_Os05g16420, LOC_Os05g16450, LOC_Os05g18210, LOC_Os05g18940, LOC_Os05g19600, LOC_Os05g20870, LOC_Os05g22680, LOC_Os05g23000, LOC_Os05g23140, LOC_Os05g23960, LOC_Os05g24200, LOC_Os05g25930, LOC_Os05g27700, LOC_Os05g29750, LOC_Os05g29790,
LOC_Os05g29950, LOC_Os05g30730, LOC_Os05g30760, LOC_Os05g30940, LOC_Os05g31170, LOC_Os05g31254, LOC_Os05g31650, LOC_Os05g31730, LOC_Os05g31780, LOC_Os05g31890, LOC_Os05g31970, LOC_Os05g32330, LOC_Os05g33590, LOC_Os05g33750, LOC_Os05g33890, LOC_Os05g34550, LOC_Os05g34780, LOC_Os05g35310, LOC_Os05g35350, LOC_Os05g36110, LOC_Os05g37100, LOC_Os05g38590, LOC_Os05g38660, LOC_Os05g39050, LOC_Os05g40160,
LOC_Os05g41540, LOC_Os05g43590, LOC_Os05g43890, LOC_Os05g44030, LOC_Os05g44930, LOC_Os05g44960, LOC_Os05g44990, LOC_Os05g45530, LOC_Os05g45550, LOC_Os05g45880, LOC_Os05g45900, LOC_Os05g46340, LOC_Os05g47920, LOC_Os05g48140, LOC_Os05g48740, LOC_Os05g48855, LOC_Os05g49640, LOC_Os05g49760, LOC_Os05g49840, LOC_Os05g49870, LOC_Os05g50600, LOC_Os05g50710, LOC_Os05g50720, LOC_Os05g50920, LOC_Os05g51100,
LOC_Os05g51470, LOC_Os06g01350, LOC_Os06g01440, LOC_Os06g02400, LOC_Os06g03000, LOC_Os06g03790, LOC_Os06g04000, LOC_Os06g04500, LOC_Os06g04520, LOC_Os06g04600, LOC_Os06g05020, LOC_Os06g05530, LOC_Os06g05880, LOC_Os06g06160, LOC_Os06g06570, LOC_Os06g06620, LOC_Os06g06850, LOC_Os06g07000, LOC_Os06g07010, LOC_Os06g07350, LOC_Os06g07360, LOC_Os06g07540, LOC_Os06g07580, LOC_Os06g07640, LOC_Os06g08060,
LOC_Os06g08110, LOC_Os06g08180, LOC_Os06g08190, LOC_Os06g08300, LOC_Os06g08660, LOC_Os06g08910, LOC_Os06g08980, LOC_Os06g09010, LOC_Os06g09020, LOC_Os06g09090, LOC_Os06g11030, LOC_Os06g11150, LOC_Os06g11630, LOC_Os06g11910, LOC_Os06g11940, LOC_Os06g11950, LOC_Os06g13050, LOC_Os06g13250, LOC_Os06g13280, LOC_Os06g13460, LOC_Os06g14540, LOC_Os06g15730, LOC_Os06g16300, LOC_Os06g16340, LOC_Os06g16640,
LOC_Os06g16790, LOC_Os06g17250, LOC_Os06g17490, LOC_Os06g18820, LOC_Os06g19010, LOC_Os06g19500, LOC_Os06g20400, LOC_Os06g21320, LOC_Os06g21369, LOC_Os06g21960, LOC_Os06g22050, LOC_Os06g22060, LOC_Os06g22360, LOC_Os06g22440, LOC_Os06g22960, LOC_Os06g24420, LOC_Os06g24840, LOC_Os06g25190, LOC_Os06g25300, LOC_Os06g27820, LOC_Os06g27870, LOC_Os06g29060, LOC_Os06g29540, LOC_Os06g30500, LOC_Os06g30650,
LOC_Os06g30910, LOC_Os06g31280, LOC_Os06g32220, LOC_Os06g32320, LOC_Os06g32850, LOC_Os06g33370, LOC_Os06g33930, LOC_Os06g34070, LOC_Os06g34430, LOC_Os06g34450, LOC_Os06g34620, LOC_Os06g34850, LOC_Os06g35030, LOC_Os06g35520, LOC_Os06g35650, LOC_Os06g36450, LOC_Os06g36560, LOC_Os06g38070, LOC_Os06g38660, LOC_Os06g39704, LOC_Os06g39744, LOC_Os06g39870, LOC_Os06g40760, LOC_Os06g40780, LOC_Os06g41310,
LOC_Os06g41870, LOC_Os06g42164, LOC_Os06g42440, LOC_Os06g43240, LOC_Os06g43270, LOC_Os06g43770, LOC_Os06g44040, LOC_Os06g44230, LOC_Os06g44310, LOC_Os06g44320, LOC_Os06g44360, LOC_Os06g44400, LOC_Os06g44420, LOC_Os06g45310, LOC_Os06g45510, LOC_Os06g45950, LOC_Os06g47220, LOC_Os06g47570, LOC_Os06g47580, LOC_Os06g47610, LOC_Os06g47720, LOC_Os06g47860, LOC_Os06g48740, LOC_Os06g49210, LOC_Os06g49330,
LOC_Os06g49800, LOC_Os06g50220, LOC_Os07g01420, LOC_Os07g01560, LOC_Os07g02120, LOC_Os07g02330, LOC_Os07g02674, LOC_Os07g03600, LOC_Os07g03680, LOC_Os07g03810, LOC_Os07g04290, LOC_Os07g04440, LOC_Os07g05380, LOC_Os07g05540, LOC_Os07g05610, LOC_Os07g05660, LOC_Os07g05680, LOC_Os07g05950, LOC_Os07g06590, LOC_Os07g06900, LOC_Os07g07160, LOC_Os07g07715, LOC_Os07g07760, LOC_Os07g07780, LOC_Os07g08080,
LOC_Os07g08190, LOC_Os07g08210, LOC_Os07g08350, LOC_Os07g08540, LOC_Os07g08860, LOC_Os07g09020, LOC_Os07g09590, LOC_Os07g10210, LOC_Os07g11060, LOC_Os07g11230, LOC_Os07g14610, LOC_Os07g15430, LOC_Os07g16960, LOC_Os07g17170, LOC_Os07g17400, LOC_Os07g17570, LOC_Os07g18240, LOC_Os07g19190, LOC_Os07g19410, LOC_Os07g20180, LOC_Os07g20300, LOC_Os07g23890, LOC_Os07g25870, LOC_Os07g26000, LOC_Os07g27060,
LOC_Os07g27370, LOC_Os07g27650, LOC_Os07g28640, LOC_Os07g28940, LOC_Os07g29570, LOC_Os07g30670, LOC_Os07g31190, LOC_Os07g31560, LOC_Os07g31884, LOC_Os07g32040, LOC_Os07g32080, LOC_Os07g32129, LOC_Os07g33150, LOC_Os07g33770, LOC_Os07g33850, LOC_Os07g34130, LOC_Os07g34270, LOC_Os07g34300, LOC_Os07g34710, LOC_Os07g35160, LOC_Os07g35240, LOC_Os07g35500, LOC_Os07g35510, LOC_Os07g35580, LOC_Os07g35760,
LOC_Os07g36750, LOC_Os07g37050, LOC_Os07g37200, LOC_Os07g37270, LOC_Os07g38070, LOC_Os07g38610, LOC_Os07g38810, LOC_Os07g38970, LOC_Os07g39140, LOC_Os07g39210, LOC_Os07g39460, LOC_Os07g39620, LOC_Os07g40080, LOC_Os07g40224, LOC_Os07g40800, LOC_Os07g40840, LOC_Os07g41460, LOC_Os07g41640, LOC_Os07g42430, LOC_Os07g42820, LOC_Os07g43120, LOC_Os07g43980, LOC_Os07g43990, LOC_Os07g44000, LOC_Os07g44110,
LOC_Os07g44200, LOC_Os07g44780, LOC_Os07g44800, LOC_Os07g44840, LOC_Os07g45330, LOC_Os07g46060, LOC_Os07g46200, LOC_Os07g46780, LOC_Os07g47130, LOC_Os07g47340, LOC_Os07g47530, LOC_Os07g47810, LOC_Os07g48150, LOC_Os07g48229, LOC_Os07g49120, LOC_Os07g49370, LOC_Os08g01090, LOC_Os08g01110, LOC_Os08g01140, LOC_Os08g02710, LOC_Os08g02850, LOC_Os08g03240, LOC_Os08g03320, LOC_Os08g04100, LOC_Os08g04210,
LOC_Os08g04630, LOC_Os08g05340, LOC_Os08g05410, LOC_Os08g05480, LOC_Os08g05500, LOC_Os08g05590, LOC_Os08g05830, LOC_Os08g06130, LOC_Os08g06250, LOC_Os08g06360, LOC_Os08g06490, LOC_Os08g07200, LOC_Os08g07510, LOC_Os08g07590, LOC_Os08g07600, LOC_Os08g08130, LOC_Os08g08190, LOC_Os08g08330, LOC_Os08g08340, LOC_Os08g08710, LOC_Os08g08750, LOC_Os08g09320, LOC_Os08g09590, LOC_Os08g09720, LOC_Os08g09770,
LOC_Os08g10070, LOC_Os08g10410, LOC_Os08g10440, LOC_Os08g10550, LOC_Os08g10730, LOC_Os08g10850, LOC_Os08g13050, LOC_Os08g13250, LOC_Os08g13430, LOC_Os08g14070, LOC_Os08g14810, LOC_Os08g14850, LOC_Os08g15050, LOC_Os08g15290, LOC_Os08g15296, LOC_Os08g15540, LOC_Os08g16430, LOC_Os08g16640, LOC_Os08g16820, LOC_Os08g17520, LOC_Os08g17690, LOC_Os08g17810, LOC_Os08g18170, LOC_Os08g21280, LOC_Os08g23740,
LOC_Os08g24380, LOC_Os08g24670, LOC_Os08g25799, LOC_Os08g26380, LOC_Os08g26480, LOC_Os08g26840, LOC_Os08g27550, LOC_Os08g28060, LOC_Os08g28400, LOC_Os08g28490, LOC_Os08g28880, LOC_Os08g29170, LOC_Os08g29630, LOC_Os08g30080, LOC_Os08g30140, LOC_Os08g31420, LOC_Os08g31569, LOC_Os08g31840, LOC_Os08g32170, LOC_Os08g32660, LOC_Os08g32870, LOC_Os08g33200, LOC_Os08g33280, LOC_Os08g33640, LOC_Os08g37480,
LOC_Os08g37730, LOC_Os08g38510, LOC_Os08g39170, LOC_Os08g39860, LOC_Os08g40940, LOC_Os08g41250, LOC_Os08g41480, LOC_Os08g41880, LOC_Os08g42180, LOC_Os08g42189, LOC_Os08g43000, LOC_Os08g43440, LOC_Os08g44240, LOC_Os09g01170, LOC_Os09g02270, LOC_Os09g02320, LOC_Os09g02390, LOC_Os09g03620, LOC_Os09g05050, LOC_Os09g08880, LOC_Os09g09230, LOC_Os09g09260, LOC_Os09g09270, LOC_Os09g09630, LOC_Os09g09830,
LOC_Os09g10300, LOC_Os09g10880, LOC_Os09g11970, LOC_Os09g12510, LOC_Os09g12840, LOC_Os09g14100, LOC_Os09g14580, LOC_Os09g14900, LOC_Os09g14920, LOC_Os09g15020, LOC_Os09g15190, LOC_Os09g15389, LOC_Os09g15480, LOC_Os09g15560, LOC_Os09g15770, LOC_Os09g16230, LOC_Os09g16720, LOC_Os09g16740, LOC_Os09g16995, LOC_Os09g19900, LOC_Os09g20700, LOC_Os09g20970, LOC_Os09g21090, LOC_Os09g21250, LOC_Os09g23270,
LOC_Os09g23390, LOC_Os09g23560, LOC_Os09g23710, LOC_Os09g25040, LOC_Os09g25050, LOC_Os09g25410, LOC_Os09g25560, LOC_Os09g25640, LOC_Os09g25960, LOC_Os09g26000, LOC_Os09g26080, LOC_Os09g26190, LOC_Os09g26360, LOC_Os09g26880, LOC_Os09g28230, LOC_Os09g29370, LOC_Os09g31100, LOC_Os09g31260, LOC_Os09g31478, LOC_Os09g32320, LOC_Os09g33450, LOC_Os09g33680, LOC_Os09g33810, LOC_Os09g33876, LOC_Os09g33970,
LOC_Os09g34010, LOC_Os09g35630, LOC_Os09g36270, LOC_Os09g36400, LOC_Os09g36982, LOC_Os09g37040, LOC_Os09g37110, LOC_Os09g37180, LOC_Os09g37650, LOC_Os09g38450, LOC_Os09g39160, LOC_Os09g39580, LOC_Os09g39670, LOC_Os09g39710, LOC_Os10g01060, LOC_Os10g01100, LOC_Os10g01330, LOC_Os10g01530, LOC_Os10g02644, LOC_Os10g03490, LOC_Os10g03760, LOC_Os10g03920, LOC_Os10g04410, LOC_Os10g04580, LOC_Os10g04740,
LOC_Os10g05490, LOC_Os10g05560, LOC_Os10g06210, LOC_Os10g06560, LOC_Os10g06610, LOC_Os10g08520, LOC_Os10g09080, LOC_Os10g09550, LOC_Os10g09650, LOC_Os10g11012, LOC_Os10g13400, LOC_Os10g13505, LOC_Os10g13510, LOC_Os10g16890, LOC_Os10g17740, LOC_Os10g18060, LOC_Os10g18070, LOC_Os10g18460, LOC_Os10g21218, LOC_Os10g21322, LOC_Os10g21790, LOC_Os10g22790, LOC_Os10g23130, LOC_Os10g23140, LOC_Os10g24020,
LOC_Os10g24910, LOC_Os10g25040, LOC_Os10g25250, LOC_Os10g25310, LOC_Os10g25420, LOC_Os10g26110, LOC_Os10g26390, LOC_Os10g27340, LOC_Os10g27350, LOC_Os10g28060, LOC_Os10g28540, LOC_Os10g28640, LOC_Os10g29110, LOC_Os10g29120, LOC_Os10g30090, LOC_Os10g30690, LOC_Os10g31250, LOC_Os10g31460, LOC_Os10g31790, LOC_Os10g31990, LOC_Os10g32040, LOC_Os10g32840, LOC_Os10g32860, LOC_Os10g33210, LOC_Os10g33630,
LOC_Os10g33690, LOC_Os10g34000, LOC_Os10g34020, LOC_Os10g34270, LOC_Os10g36500, LOC_Os10g37630, LOC_Os10g38060, LOC_Os10g38560, LOC_Os10g38700, LOC_Os10g38790, LOC_Os10g38820, LOC_Os10g38930, LOC_Os10g39020, LOC_Os10g39190, LOC_Os10g39470, LOC_Os10g39560, LOC_Os10g39570, LOC_Os10g39590, LOC_Os10g39770, LOC_Os10g39932, LOC_Os10g40470, LOC_Os10g40490, LOC_Os10g40590, LOC_Os10g40740, LOC_Os10g41020,
LOC_Os10g41224, LOC_Os10g41230, LOC_Os10g41580, LOC_Os10g41970, LOC_Os10g42160, LOC_Os10g42550, LOC_Os10g42620, LOC_Os10g42870, LOC_Os10g42900, LOC_Os11g01250, LOC_Os11g01370, LOC_Os11g02190, LOC_Os11g02860, LOC_Os11g03210, LOC_Os11g03550, LOC_Os11g03660, LOC_Os11g03880, LOC_Os11g04900, LOC_Os11g05030, LOC_Os11g05090, LOC_Os11g05240, LOC_Os11g05370, LOC_Os11g05880, LOC_Os11g06600, LOC_Os11g06780,
LOC_Os11g07000, LOC_Os11g07190, LOC_Os11g07230, LOC_Os11g07670, LOC_Os11g07780, LOC_Os11g07970, LOC_Os11g08550, LOC_Os11g08740, LOC_Os11g08880, LOC_Os11g09820, LOC_Os11g10180, LOC_Os11g10510, LOC_Os11g10940, LOC_Os11g11550, LOC_Os11g11630, LOC_Os11g12050, LOC_Os11g12160, LOC_Os11g12790, LOC_Os11g13970, LOC_Os11g14390, LOC_Os11g14520, LOC_Os11g15230, LOC_Os11g15300, LOC_Os11g15540, LOC_Os11g16420,
LOC_Os11g18230, LOC_Os11g18570, LOC_Os11g18680, LOC_Os11g19780, LOC_Os11g21990, LOC_Os11g23930, LOC_Os11g24500, LOC_Os11g24824, LOC_Os11g25510, LOC_Os11g27400, LOC_Os11g28530, LOC_Os11g29090, LOC_Os11g29350, LOC_Os11g29550, LOC_Os11g29710, LOC_Os11g29740, LOC_Os11g29980, LOC_Os11g30770, LOC_Os11g30960, LOC_Os11g31110, LOC_Os11g31790, LOC_Os11g32020, LOC_Os11g32030, LOC_Os11g32310, LOC_Os11g32500,
LOC_Os11g32700, LOC_Os11g33090, LOC_Os11g33394, LOC_Os11g33410, LOC_Os11g34340, LOC_Os11g34350, LOC_Os11g34860, LOC_Os11g35120, LOC_Os11g35330, LOC_Os11g36400, LOC_Os11g37110, LOC_Os11g37120, LOC_Os11g37280, LOC_Os11g38040, LOC_Os11g38840, LOC_Os11g39254, LOC_Os11g39260, LOC_Os11g39750, LOC_Os11g40800, LOC_Os11g40840, LOC_Os11g40930, LOC_Os11g41230, LOC_Os11g41590, LOC_Os11g41875, LOC_Os11g43410,
LOC_Os11g43480, LOC_Os11g43520, LOC_Os11g43950, LOC_Os11g43990, LOC_Os11g44370, LOC_Os11g44440, LOC_Os11g44480, LOC_Os11g44670, LOC_Os11g44680, LOC_Os11g44800, LOC_Os11g45130, LOC_Os11g45820, LOC_Os11g45940, LOC_Os11g45970, LOC_Os11g47740, LOC_Os11g47820, LOC_Os11g47944, LOC_Os11g48090, LOC_Os12g01690, LOC_Os12g02050, LOC_Os12g02130, LOC_Os12g02340, LOC_Os12g02880, LOC_Os12g02940, LOC_Os12g03420,
LOC_Os12g03700, LOC_Os12g04290, LOC_Os12g04710, LOC_Os12g05090, LOC_Os12g05151, LOC_Os12g05280, LOC_Os12g05520, LOC_Os12g05570, LOC_Os12g06060, LOC_Os12g06100, LOC_Os12g06150, LOC_Os12g06180, LOC_Os12g06440, LOC_Os12g06620, LOC_Os12g06810, LOC_Os12g07220, LOC_Os12g07290, LOC_Os12g07310, LOC_Os12g07540, LOC_Os12g07610, LOC_Os12g07670, LOC_Os12g07790, LOC_Os12g07820, LOC_Os12g07830, LOC_Os12g08410,
LOC_Os12g09240, LOC_Os12g09250, LOC_Os12g10470, LOC_Os12g10510, LOC_Os12g10660, LOC_Os12g11410, LOC_Os12g11680, LOC_Os12g12970, LOC_Os12g13010, LOC_Os12g13230, LOC_Os12g13550, LOC_Os12g13670, LOC_Os12g13700, LOC_Os12g13840, LOC_Os12g14330, LOC_Os12g14670, LOC_Os12g16190, LOC_Os12g16390, LOC_Os12g16540, LOC_Os12g17490, LOC_Os12g17940, LOC_Os12g18950, LOC_Os12g22860, LOC_Os12g23280, LOC_Os12g24730,
LOC_Os12g27460, LOC_Os12g27480, LOC_Os12g28970, LOC_Os12g29000, LOC_Os12g29650, LOC_Os12g29700, LOC_Os12g30040, LOC_Os12g30480, LOC_Os12g31490, LOC_Os12g31790, LOC_Os12g31800, LOC_Os12g32250, LOC_Os12g32660, LOC_Os12g32710, LOC_Os12g32790, LOC_Os12g32980, LOC_Os12g32992, LOC_Os12g33090, LOC_Os12g34874, LOC_Os12g34890, LOC_Os12g34920, LOC_Os12g36900, LOC_Os12g37510, LOC_Os12g37600, LOC_Os12g37770,
LOC_Os12g38210, LOC_Os12g38290, LOC_Os12g39230, LOC_Os12g39320, LOC_Os12g39330, LOC_Os12g39630, LOC_Os12g39650, LOC_Os12g39660, LOC_Os12g39880, LOC_Os12g39940, LOC_Os12g40010, LOC_Os12g40180, LOC_Os12g40300, LOC_Os12g40419, LOC_Os12g40970, LOC_Os12g41090, LOC_Os12g41110, LOC_Os12g41470, LOC_Os12g42064, LOC_Os12g42090, LOC_Os12g42140, LOC_Os12g43150, LOC_Os12g43550, LOC_Os12g43880, LOC_Os12g43940,
LOC_Os12g43990, LOC_Os12g44060, LOC_Os12g44190, LOC_Os12g44200, LOC_Os12g44210, LOC_Os12g44260, PSK1
